One subsystem of 1917870.4 (emmamglass/ProbioticsAndWomensHealth), a genome-scale metabolic model of Clostridium pacaense: 23 reactions and 36 genes.
The model file names no subsystems; reactions are grouped by the subsystem or pathway that their identifiers have in BiGG, VMH, KEGG or MetaCyc, so a group may be only a fragment of its pathway.
The model names genes by KEGG entries, such as obt:OPIT5_11600. These are probably homologs, not this organism's own genes.

- D-Mannonate -> 2-keto-3-deoxygluconate + H2O in the cytosol. D-mannonate hydro-lyase (EC 4.2.1.8), encoded by obt:OPIT5_11600 or cbol:CGC65_04110.
- NAD + 2-keto-3-deoxygluconate <-> 2,5-Diketo-3-deoxy-D-gluconate + NADH + H+ in the cytosol. 2-Dehydro-3-deoxy-D-gluconate:NAD+ 5-oxidoreductase (EC 1.1.1.125, 1.1.1.127), encoded by sted:SPTER_49330 or caa:Caka_0519 or swa:A284_11480 or ssm:Spirs_0426 or afg:AFULGI_00013060 or lwi:UE46_00825.
- alpha-D-Ribulose + ATP <-> ADP + H+ + D-Ribulose5-phosphate in the cytosol. ATP:D-ribulose 5-phosphotransferase (EC 2.7.1.16), encoded by lpl:lp_3556.
- CTP + Ribitol 5-phosphate <-> CDP-ribitol + PPi in the cytosol. CTP:D-ribitol-5-phosphate cytidylyltransferase (EC 2.7.7.40), encoded by blab:EYS05_02385.
- alpha-L-Arabinose <-> L-Ribulose in the cytosol. L-Arabinose aldose-ketose-isomerase (EC 5.3.1.4), encoded by cohn:KCTCHS21_22850 or cbol:CGC65_20030.
- L-Ribulose + ATP <-> L-ribulose-5-phosphate + ADP + H+ in the cytosol. ATP:L-ribulose 5-phosphotransferase (EC 2.7.1.16), encoded by lpl:lp_3556.
- L-ribulose-5-phosphate <-> L-Xylulose 5-phosphate in the cytosol. Ribulose Phosphate 3 Epimerase (EC 5.-.-.-, 5.1.3.1, 5.1.3.22), encoded by cso:CLS_00640 or src:M271_39285.
- L-Lyxulose + ATP <-> L-Xylulose 5-phosphate + ADP + H+ in the cytosol. ATP:L-xylulose 5-phosphotransferase (EC 2.7.1.53), encoded by vhr:AL538_00175.
- L-ribulose-5-phosphate <-> D-Xylulose5-phosphate in the cytosol. L-ribulose-5-phosphate 4-epimerase (EC 5.1.3.4), encoded by cbol:CGC65_20020.
- D-Lyxulose + ATP <-> ADP + H+ + D-Xylulose5-phosphate in the cytosol. Xylulokinase (EC 2.7.1.17), encoded by pmad:BAY61_05295 or cmiu:B1H56_03100 or ppan:ESD82_13640.
- beta-D-Glucuronic acid <-> D-Fructuronate in the cytosol. D-glucuronate aldose-ketose-isomerase (EC 5.3.1.12), encoded by bis:DXK01_018020 or ccel:CCDG5_0573.
- galacturonate <-> D-Tagaturonate in the cytosol. D-Galacturonate aldose-ketose-isomerase (EC 5.3.1.12), encoded by bis:DXK01_018020 or ccel:CCDG5_0573.
- NAD + D-Altronate <-> NADH + H+ + D-Tagaturonate in the cytosol. D-Altronate:NAD+ 3-oxidoreductase (EC 1.1.1.58), encoded by cbol:CGC65_26700.
- 3-Dehydro-L-gulonate + NAD <-> 2,3-Dioxo-L-gulonate + NADH + H+ in the cytosol. 3-Dehydro-L-gulonate:NAD+ 2-oxidoreductase (EC 1.1.1.130), encoded by cbol:CGC65_17835 or lacy:A4V08_26375.
- NADP + 3-Dehydro-L-gulonate <-> NADPH + H+ + 2,3-Dioxo-L-gulonate in the cytosol. 3-Dehydro-L-gulonate:NADP+ 2-oxidoreductase (EC 1.1.1.130), encoded by cbol:CGC65_17835 or lacy:A4V08_26375.
- beta-D-Xylose + NADP <-> NADPH + H+ + D-Xylonolactone in the cytosol. D-xylose:NADP+ 1-oxidoreductase (EC 1.1.1.179), encoded by pkb:B4V02_20495.
- D-Xylonolactone + H2O <-> D-Xylonate + H+ in the cytosol. D-Xylonolactone lactonohydrolase (EC 3.1.1.68), encoded by vpd:VAPA_1c10930.
- UTP + Glucose-1-phosphate <-> PPi + UDP-glucose in the cytosol. GALU (EC 2.7.7.9), encoded by dto:TOL2_C05520.
- Xylitol + NAD <-> NADH + H+ + D-Lyxulose in the cytosol. 2,3-cis-polyol(DPN) dehydrogenase (C3-5) (EC 1.1.1.9), encoded by eyy:EGYY_12050 or pnp:IJ22_29430 or tfr:BR63_08450 or bacq:DOE78_11660 or tco:Theco_2762.
- D-Altronate -> H2O + 2-keto-3-deoxygluconate in the cytosol. D-Altronate Hydro-Lyase (2-Dehydro-3-Deoxy-D-Gluconate-Forming) (EC 4.2.1.7), encoded by fva:FV113G1_30000 or ful:C4N20_05835.
- L-Lyxulose + ATP <-> L-Xylulose 1-phosphate + ADP + H+ in the cytosol. Atp:L-Xylulose 1-Phosphotransferase (EC 2.7.1.5), encoded by lacy:A4V08_30875.
- 2,5-Dioxopentanoate + H2O + NADP <-> NADPH + 2-Oxoglutarate + 2 H+ in the cytosol. 2,5-dioxopentanoate:NADP+ 5-oxidoreductase (EC 1.2.1.26, 1.2.1.3), encoded by csh:Closa_1722.
- ATP + 3-Dehydro-L-gulonate <-> 3-keto-L-gulonate-6-phosphate + ADP + H+ in the cytosol. ATP:3-dehydro-L-gulonate 6-phosphotransferase (EC 2.7.1.53), encoded by vhr:AL538_00175.

Subsystem: Pentose and glucuronate interconversions